Purine metabolism in Theileria parva strain Muguga
Subsystem of Path2Models BMID000000140504, a genome-scale metabolic model of Theileria parva strain Muguga. It holds 34 reactions and 50 genes.
The model assigns no subsystems; reactions are grouped by the KEGG pathway of their KEGG reaction, so a group may be only a fragment of its pathway. Arrows are two-way because the pipeline did not curate directions.

reaction | equation | compartment | EC | gene rule | PMID
MNXR4545_i: ATP:pyruvate 2-O-phosphotransferase | pyruvate + ATP <-> H(+) + ADP + phosphoenolpyruvate | intracellular | 2.7.1.40 | pyk or PYK or ndk | -
MNXR59149_i: GTP:pyruvate 2-O-phosphotransferase | H(+) + pyruvate + GTP <-> H(+) + GDP(2-) + phosphoenolpyruvate | intracellular | 2.7.1.40 | pyk or PYK or ndk | -
MNXR55888_i: 2'-Deoxyguanosine 5'-diphosphate:oxidized-thioredoxin 2'-oxidoreductase | thioredoxin + GDP(2-) <-> thioredoxin disulfide + H2O + dGDP | intracellular | 1.17.4.1 | RNR2 or RNR1 | -
MNXR55214_i: ATP:dGMP phosphotransferase | dGDP + ADP <-> ATP + dGMP(2-) | intracellular | 2.7.4.12, 2.7.4.8 | GUK1 | -
MNXR55762_i: ATP:dGDP phosphotransferase | H(+) + ATP + dGDP <-> dGTP(3-) + ADP | intracellular | 2.7.4.6 | ndk or pyk or PYK | -
MNXR14583_i: Deoxyguanosine 5'-triphosphate:DNA deoxynucleotidyltransferase (DNA-directed) | diphosphate(3-) + DNA <-> dGTP(3-) + DNA | intracellular | 2.7.7.7 | POLD1 or TP02_0276 or POLD2 or TpMuguga_02g00837 or TpMuguga_03g00202 or TpMuguga_03g02645 or TP04_0813 or pol2 | -
MNXR59293_i: dGTP:pyruvate 2-O-phosphotransferase | pyruvate + dGTP(3-) <-> H(+) + dGDP + phosphoenolpyruvate | intracellular | 2.7.1.40 | pyk or PYK or ndk | -
MNXR59224_i: dATP:pyruvate 2-O-phosphotransferase | pyruvate + dATP <-> H(+) + dADP + phosphoenolpyruvate | intracellular | 2.7.1.40 | pyk or PYK or ndk | -
MNXR55765_i: ATP:dADP phosphotransferase | ATP + dADP <-> dATP + ADP | intracellular | 2.7.4.6 | ndk or pyk or PYK | -
MNXR14582_i: Deoxyadenosine 5'-triphosphate:DNA deoxynucleotidyltransferase (DNA-directed) | diphosphate(3-) + DNA <-> dATP + DNA | intracellular | 2.7.7.7 | POLD1 or TP02_0276 or POLD2 or TpMuguga_02g00837 or TpMuguga_03g00202 or TpMuguga_03g02645 or TP04_0813 or pol2 | -
MNXR55886_i: 2'-Deoxyadenosine 5'-diphosphate:oxidized-thioredoxin 2'-oxidoreductase | thioredoxin + ADP <-> thioredoxin disulfide + H2O + dADP | intracellular | 1.17.4.1 | RNR2 or RNR1 | -
MNXR55198_i: ATP:dAMP phosphotransferase | dADP + ADP <-> ATP + dAMP | intracellular | 2.7.4.11, 2.7.4.3 | ADK1 | -
MNXR54990_i: IMP:L-aspartate ligase (GDP-forming) | H(+) + IMP(2-) + L-aspartate(1-) + GTP <-> 2 H(+) + GDP(2-) + N(6)-(1,2-dicarboxylatoethyl)-AMP(4-) + phosphate | intracellular | 6.3.4.4 | TpMuguga_04g00033 | -
MNXR514_i: N6-(1,2-dicarboxyethyl)AMP AMP-lyase (fumarate-forming) | AMP + fumarate(2-) <-> N(6)-(1,2-dicarboxylatoethyl)-AMP(4-) | intracellular | 4.3.2.2 | purB | -
MNXR55568_i: ATP:GMP phosphotransferase | H(+) + GMP(3-) + ATP <-> GDP(2-) + ADP | intracellular | 2.7.4.8 | GUK1 | -
MNXR55757_i: ATP:GDP phosphotransferase | H(+) + GTP + ADP <-> ATP + GDP(2-) | intracellular | 2.7.4.6, 2.7.4.8 | ndk or pyk or PYK | -
MNXR55861_i: ATP:D-ribose-5-phosphate diphosphotransferase | H(+) + AMP + 5-phosphoribosyl diphosphate <-> ATP + D-ribose 5-phosphate | intracellular | 2.7.6.1 | PRPS2 | -
MNXR515_i: 1-(5'-Phosphoribosyl)-5-amino-4-(N-succinocarboxamide)-imidazole AMP-lyase | (2S)-2-[5-amino-1-(5-O-phosphonato-beta-D-ribosyl)imidazole-4-carboxamido]succinate <-> 5-amino-1-(5-phospho-D-ribosyl)imidazole-4-carboxamide(2-) + fumarate(2-) | intracellular | 4.3.2.2 | purB | -
MNXR4127_i: adenosine 3',5'-phosphate 5'-nucleotidohydrolase | H2O + 3',5'-cyclic AMP(1-) <-> H(+) + AMP | intracellular | 3.1.4.17, 3.1.4.53 | PDE8A | -
MNXR892_i: ATP phosphohydrolase | H2O + ATP <-> H(+) + ADP + phosphate | intracellular | 3.6.3.6 | ISW2 | -
MNXR883_i: ATP:ADP phosphatransferase | ATP + ADP <-> ATP + ADP | intracellular | 2.4.2.12, 2.7.4.6, 3.6.4.10 | ndk or pyk or PYK | -
MNXR479_i: ATP:AMP phosphotransferase | AMP + ATP <-> 2 ADP | intracellular | 2.7.4.3 | ADK1 | -
MNXR55766_i: ATP:IDP phosphotransferase | H(+) + ATP + IDP <-> ITP(3-) + ADP | intracellular | 2.7.4.6 | ndk | -
MNXR4130_i: Guanosine 3',5'-cyclic phosphate 5'-nucleotidohydrolase | H2O + 3',5'-cyclic GMP(1-) <-> H(+) + GMP(3-) | intracellular | 3.1.4.17, 3.1.4.35 | PDE8A | -
MNXR2787_i: inosine-5'-phosphate:NADP+ oxidoreductase (aminating) | 2 H(+) + GMP(3-) + NADPH <-> IMP(2-) + NH4(+) + NADP(+) | intracellular | 1.6.6.8, 1.7.1.7 | guaC | -
MNXR3100_i: IMP:NAD+ oxidoreductase | H(+) + NADH(2-) + 5'-xanthylate(2-) <-> IMP(2-) + H2O + NAD(+) | intracellular | 1.1.1.205 | TpMuguga_03g00220 | -
MNXR2788_i: Xanthosine-5'-phosphate:ammonia ligase (AMP-forming) | 2 H(+) + diphosphate(3-) + GMP(3-) + AMP <-> NH4(+) + 5'-xanthylate(2-) + ATP | intracellular | 6.3.4.1, 6.3.5.2 | GUA1 | -
MNXR32727_i: Xanthosine-5'-phosphate:L-glutamine amido-ligase (AMP-forming) | H2O + 5'-xanthylate(2-) + ATP + L-glutamine zwitterion <-> 2 H(+) + diphosphate(3-) + GMP(3-) + AMP + L-glutamate | intracellular | 6.3.4.1, 6.3.5.2 | GUA1 | -
MNXR6659_i: P1,P4-bis(5'-guanosyl)-tetraphosphate guanylylhydrolase | 2 H(+) + GMP(3-) + GTP <-> P(1),P(4)-bis(5'-guanosyl) tetraphosphate(4-) + H2O | intracellular | 3.6.1.17 | aph1 or ndx-4 | -
MNXR59150_i: ATP:polynucleotide adenylyltransferase | ATP + A 3'-phosphopolynucleotide <-> diphosphate(3-) + A 3'-phosphopolynucleotide | intracellular | 2.7.7.19, 2.7.7.48, 2.7.7.6 | polr2c or rpoA or polr2g or polr2h or POLR3F or rpa1 or NRPB9A or NRPB10L or TpMuguga_02g00359 or polr1c or NRPB12 or POLR2J or polr2a or rpoA or rpc2 or POLR1B or RPB2 or TP04_0461 or rpc19 or rpoM or polr3a or rpb-5 or TP05_0028 or TP05_0029 or TP05_0042 or TP05_0043 | -
MNXR59156_i: GTP:RNA guanylyltransferase (DNA-directed) | A 3'-phosphopolynucleotide + GTP <-> diphosphate(3-) + A 3'-phosphopolynucleotide | intracellular | 2.7.7.48, 2.7.7.6 | polr2c or rpoA or polr2g or polr2h or POLR3F or rpa1 or NRPB9A or NRPB10L or TpMuguga_02g00359 or polr1c or NRPB12 or POLR2J or polr2a or rpoA or rpc2 or POLR1B or RPB2 or TP04_0461 or rpc19 or rpoM or polr3a or rpb-5 or TP05_0028 or TP05_0029 or TP05_0042 or TP05_0043 | -
MNXR59404_i: P1,P4-Bis(5'-nucleosyl)-tetraphosphate nucleotidohydrolase | H2O + XppppX <-> H(+) + XTP(3-) + 5'-xanthylate(2-) | intracellular | 3.6.1.17 | aph1 or ndx-4 | -
MNXR735_i: P1,P4-bis(5'-adenosyl)-tetraphosphate adenylohydrolase | 2 H(+) + AMP + ATP <-> P(1),P(4)-bis(5'-adenosyl) tetraphosphate(4-) + H2O | intracellular | 3.6.1.17, 3.6.1.61 | aph1 or ndx-4 | -
MNXR55758_i: ATP:dIDP phosphotransferase | dIDP + ATP <-> dITP + ADP | intracellular | 2.7.4.6 | ndk | -

Genes: pyk, PYK, ndk, PRPS2, RNR2, RNR1, purB, PDE8A, polr2c, rpoA, polr2g, polr2h, POLR3F, rpa1, NRPB9A, NRPB10L, TpMuguga_02g00359, polr1c, NRPB12, POLR2J, polr2a, rpc2, POLR1B, RPB2, TP04_0461, rpc19, rpoM, polr3a, rpb-5, TP05_0028, TP05_0029, TP05_0042, TP05_0043, POLD1, TP02_0276, POLD2, TpMuguga_02g00837, TpMuguga_03g00202, TpMuguga_03g02645, TP04_0813, pol2, ISW2, ADK1, TpMuguga_04g00033, guaC, TpMuguga_03g00220, GUA1, GUK1, aph1, ndx-4